Lipoprotein biosynthesis (signal peptide cleavage) in Pseudorhizobium flavum

Class: Protein modification. Proteins placed by automatic annotation (unreviewed entries).

Other members. Genes: lspA (HNQ75_004165, A0A7W9Z2X2), lspA (HNQ75_001642, A0A7X0DE19), lspA (HNQ75_004453, A0A7X0DGS2)
